One subsystem of 9755 (GEMsforTrophicLevels), a genome-scale metabolic model of Physeter macrocephalus: 23 reactions and 44 genes.

1. HMR_0153, EC 6.2.1.17, 6.2.1.1, 3.1.2.2
   ATP + CoA + propanoate → AMP + PPi + propanoyl-CoA  (cytosol)
   Genes: ACSS2 or ENSPCTG00005009058 or ACSS3 or LOC102980142
   Evidence: PMID 11013297, 10843999, 11150295, 1924964, 2009071, 7341659

2. HMR_4331, EC 6.2.1.17, 6.2.1.1
   AMP + H+ + propanoyl-CoA ⇌ CoA + propinol adenylate  (cytosol)
   Genes: ACSS2 or ENSPCTG00005009058 or ACSS3 or LOC102980142
   Evidence: PMID 10843999, 1924964, 2009071, 2884217, 7341659

3. HMR_8078
   H2O + OAA + propanoyl-CoA → 2-methylcitrate + CoA + H+  (cytosol)

4. HMR_3800, EC 1.2.7.2
   2-oxobutyrate + CoA + NAD+ → CO2 + NADH + propanoyl-CoA  (mitochondria)
   Genes: DBT and BCKDHB and DLD and BCKDHA
   Evidence: PMID 2649080, 283398, 3718468, 9381974

5. HMR_3212, EC 1.3.99.3
   FAD + propanoyl-CoA → acrylyl-CoA + FADH2  (mitochondria)
   Genes: ACAD11 or ACADSB or LOC102993784 or ACAD8 or ACADM or ENSPCTG00005018827 or ACAD9

6. HMR_3797, EC 6.2.1.17
   AMP + PPi + propanoyl-CoA ⇌ ATP + CoA + propanoate  (mitochondria)
   Genes: ACSS2 or ENSPCTG00005009058 or ACSS3 or LOC102980142
   Evidence: PMID 10843999, 11150295, 1924964, 2009071, 7341659

7. HMR_4460, EC 6.2.1.1, 6.2.1.17
   ATP + H+ + propanoate ⇌ PPi + propinol adenylate  (mitochondria)
   Genes: ACSS2 or ENSPCTG00005009058 or ACSS3 or LOC102980142
   Evidence: PMID 10843999, 1924964, 2009071, 2884217, 7341659

8. Formation of 2-Methyl-3-Oxo-Valeryl Coa, EC 2.3.1.9
   2 propanoyl-CoA ⇌ CoA + 2-Methyl-3-Oxo-Valeryl Coenzyme A  (mitochondria)
   Genes: ACAT1

9. Formation of 2-Methyl-3-Oxo-Valerate
   H2O + 2-Methyl-3-Oxo-Valeryl Coenzyme A → CoA + H+ + 2-Methyl-3-Oxo-Valerate  (mitochondria)

10. HMR_4105, EC 4.1.1.9
   H+ + malonyl-CoA → acetyl-CoA + CO2  (cytosol)
   Genes: MLYCD
   Evidence: PMID 101148, 10455107, 15003260, 4180063, 4731972, 5578610, 9869665

11. HMR_4106, EC 4.1.1.9
   H+ + malonyl-CoA → acetyl-CoA + CO2  (mitochondria)
   Genes: MLYCD
   Evidence: PMID 101148, 10455107, 15003260, 4180063, 4731972, 5578610, 9869665

12. HMR_4107, EC 4.1.1.9
   H+ + malonyl-CoA → acetyl-CoA + CO2  (peroxisome)
   Genes: MLYCD
   Evidence: PMID 101148, 10455107, 15003260, 4180063, 4731972, 5578610, 9869665

13. HMR_4459, EC 6.2.1.1, 6.2.1.17
   ATP + H+ + propanoate → PPi + propinol adenylate  (cytosol)
   Genes: ACSS2 or ENSPCTG00005009058 or ACSS3 or LOC102980142
   Evidence: PMID 10843999, 1924964, 2009071, 2884217, 7341659

14. HMR_4464, EC 4.1.1.4
   acetoacetate + H+ → acetone + CO2  (mitochondria)
   Evidence: PMID 4076528, 4624981, 963888

15. HMR_4741, EC 3.1.2.4
   3-hydroxypropionyl-CoA + H2O → CoA + H+ + hydracrylate  (mitochondria)
   Genes: HIBCH
   Evidence: PMID 10989434, 8188708, 8824301

16. HMR_4497, EC 1.1.1.59
   hydracrylate + NAD+ → 3-oxopropanoate + H+ + NADH  (mitochondria)
   Genes: DHCR24
   Evidence: PMID 13672942

17. HMR_4282, EC 1.2.1.18, 1.2.1.27
   3-oxopropanoate + CoA + NAD+ → acetyl-CoA + CO2 + NADH  (mitochondria)
   Genes: ALDH6A1
   Evidence: PMID 10989432, 1527093, 2768248, 4285894

18. 3-Oxopropionyl Coenzyme A:NAD+ Oxidoreductase
   2 H+ + malonyl-CoA + NADPH ⇌ H2O + NADP+ + 3-oxopropionyl-CoA  (mitochondria)

19. HMR 9804, EC 1.1.1.-
   3-hydroxypropionyl-CoA + NADP+ ⇌ H+ + NADPH + 3-oxopropionyl-CoA  (mitochondria)
   Genes: LOC102978533 or CBR4 or ADH5 or HSD3B7 or ENSPCTG00005005405 or ENSPCTG00005005443 or SDR42E2 or LOC102974623 or MDH1B or CTBP1 or ENSPCTG00005007946 or HTATIP2 or HSD11B1L or HSD11B2 or HSD17B8 or RDH10 or RDH12 or RDH14 or LOC102973386 or WWOX or SDR42E1 or SDR9C7 or BDH2 or ENSPCTG00005022618

20. 3-Hydroxypropionate Dehydrogenase, EC 1.1.1.59
   NAD+ + hydracrylate ⇌ H+ + NADH + 3-oxopropanoate  (cytosol)
   Evidence: PMID 4507604

21. Acetate Coenzyme A Ligase (ADP-Forming), EC 6.2.1.13
   ATP + CoA + propanoate → ADP + Pi + propanoyl-CoA  (cytosol)
   Genes: ACSS2
   Evidence: PMID 10843999

22. 2-Methylisocitrate Dehydratase, EC 4.2.1.99
   H2O + (Z)-But-2-Ene-1,2,3-Tricarboxylate ⇌ (2S,3R)-3-Hydroxybutane-1,2,3-Tricarboxylate  (cytosol)
   Evidence: PMID 7675781, 856801

23. Formation of 2-Methyl-3-Hydroxy-Valerate
   H+ + NADH + 2-Methyl-3-Oxo-Valerate ⇌ NAD+ + 2-Methyl-3-Hydroxy-Valerate  (cytosol)

Subsystem: Propanoate metabolism